Organism: Saccharopolyspora phatthalungensis. Proteins placed by automatic annotation (unreviewed entries).

Member: enoyl-[acyl-carrier-protein] reductase (NADH) (EC 1.3.1.9). Genes: BJ970_005750 (A0A840QDX3)
  a 2,3-saturated acyl-[ACP] + NAD(+) = a (2E)-enoyl-[ACP] + NADH + H(+) [RHEA:10240]

Pathway: mycolic acid biosynthesis (lipid metabolism) in Saccharopolyspora phatthalungensis.
